# Teichoic acid biosynthesis - Lacinutrix venerupis
KEGG pathway lvn00552
Organism: Lacinutrix venerupis (Prokaryotes > Bacteria > Bacteroidota > Lacinutrix)
The steps and any description are KEGG's general ones. This genome's genes are matched to them by orthology.
Class: Metabolism > Glycan biosynthesis and metabolism

Reactions:
di-trans,poly-cis-Undecaprenyl diphosphate => di-trans,poly-cis-Undecaprenyl phosphate. di-trans,poly-cis-Undecaprenyl diphosphate + H2O <=> di-trans,poly-cis-Undecaprenyl phosphate + Orthophosphate (R05627, EC 3.6.1.27). Catalysed by undecaprenyl-diphosphatase: BWR22_14210; undecaprenyl-diphosphatase: BWR22_05920.
